Pyrroloquinoline quinone biosynthesis in Rhodovulum marinum

Class: Cofactor biosynthesis. Proteins placed by automatic annotation (unreviewed entries).

Member: pyrroloquinoline-quinone synthase (EC 1.3.3.11). Genes: pqqC (EV662_102521, A0A4R2Q3J6)
  6-(2-amino-2-carboxyethyl)-7,8-dioxo-1,2,3,4,7,8-hexahydroquinoline-2,4-dicarboxylate + 3 O2 = pyrroloquinoline quinone + 2 H2O2 + 2 H2O + H(+) [RHEA:10692]
Member: PqqA peptide cyclase (EC 1.21.98.4). Genes: pqqE (EV662_102523, A0A4R2Q9A6)
  [PQQ precursor protein] + S-adenosyl-L-methionine = E-Y cross-linked-[PQQ precursor protein] + 5'-deoxyadenosine + L-methionine + H(+) [RHEA:56836]
Other members. Genes: pqqB (EV662_102520, A0A4R2Q3N0), EV662_102522 (A0A4R2Q5U1), EV662_102519 (A0A4R2Q962)
